Organism: Achromobacter kerstersii. Proteins placed by automatic annotation (unreviewed entries).

Sub-pathway: L-homocysteine from S-adenosyl-L-homocysteine
Step 1 of 1: adenosylhomocysteinase (EC 3.13.2.1). Genes: ahcY (LMG3441_03214, A0A6S7ACM4)
  S-adenosyl-L-homocysteine + H2O = L-homocysteine + adenosine [RHEA:21708]

Pathway: L-homocysteine biosynthesis (amino-acid biosynthesis) in Achromobacter kerstersii.
